Peptidoglycan biosynthesis in Halobacillus locisalis

Class: Cell wall biogenesis. Proteins placed by automatic annotation (unreviewed entries).

Member: D-alanine--D-alanine ligase (EC 6.3.2.4). Genes: ddl (H0266_02940, A0A838CPR4)
  2 D-alanine + ATP = D-alanyl-D-alanine + ADP + phosphate + H(+) [RHEA:11224]
Member: UDP-N-acetylmuramate dehydrogenase (EC 1.3.1.98). Genes: murB (H0266_12365, A0A838CVQ2)
  UDP-N-acetyl-alpha-D-muramate + NADP(+) = UDP-N-acetyl-3-O-(1-carboxyvinyl)-alpha-D-glucosamine + NADPH + H(+) [RHEA:12248]
Member: glutamate racemase (EC 5.1.1.3). Genes: racE (H0266_00680, A0A838CMR9)
  L-glutamate = D-glutamate [RHEA:12813]
Member: UDP-N-acetylmuramoyl-L-alanine--D-glutamate ligase (EC 6.3.2.9). Genes: murD (H0266_05035, A0A838CR83)
  UDP-N-acetyl-alpha-D-muramoyl-L-alanine + D-glutamate + ATP = UDP-N-acetyl-alpha-D-muramoyl-L-alanyl-D-glutamate + ADP + phosphate + H(+) [RHEA:16429]
Member: UDP-N-acetylglucosamine 1-carboxyvinyltransferase (EC 2.5.1.7). Genes: murA (H0266_10130, A0A838CSY6), murA (H0266_10290, A0A838CTL8)
  phosphoenolpyruvate + UDP-N-acetyl-alpha-D-glucosamine = UDP-N-acetyl-3-O-(1-carboxyvinyl)-alpha-D-glucosamine + phosphate [RHEA:18681]
Member: UDP-N-acetylmuramate--L-alanine ligase (EC 6.3.2.8). Genes: murC (H0266_00155, A0A838CLG4)
  UDP-N-acetyl-alpha-D-muramate + L-alanine + ATP = UDP-N-acetyl-alpha-D-muramoyl-L-alanine + ADP + phosphate + H(+) [RHEA:23372]
Member: UDP-N-acetylmuramoyl-L-alanyl-D-glutamate--2,6-diaminopimelate ligase (EC 6.3.2.13). Genes: murE (H0266_05050, A0A838CQW2)
  UDP-N-acetyl-alpha-D-muramoyl-L-alanyl-D-glutamate + meso-2,6-diaminopimelate + ATP = UDP-N-acetyl-alpha-D-muramoyl-L-alanyl-gamma-D-glutamyl-meso-2,6-diaminopimelate + ADP + phosphate + H(+) [RHEA:23676]
Member: UDP-N-acetylmuramoyl-tripeptide--D-alanyl-D-alanine ligase (EC 6.3.2.10). Genes: murF (H0266_05045, A0A838CQC4)
  D-alanyl-D-alanine + UDP-N-acetyl-alpha-D-muramoyl-L-alanyl-gamma-D-glutamyl-meso-2,6-diaminopimelate + ATP = UDP-N-acetyl-alpha-D-muramoyl-L-alanyl-gamma-D-glutamyl-meso-2,6-diaminopimeloyl-D-alanyl-D-alanine + ADP + phosphate + H(+) [RHEA:28374]
Member: phospho-N-acetylmuramoyl-pentapeptide-transferase (EC 2.7.8.13). Genes: mraY (H0266_05040, A0A838CRL9)
  UDP-N-acetyl-alpha-D-muramoyl-L-alanyl-gamma-D-glutamyl-meso-2,6-diaminopimeloyl-D-alanyl-D-alanine + di-trans,octa-cis-undecaprenyl phosphate = di-trans,octa-cis-undecaprenyl diphospho-N-acetyl-alpha-D-muramoyl-L-alanyl-D-glutamyl-meso-2,6-diaminopimeloyl-D-alanyl-D-alanine + UMP [RHEA:28386]
Member: undecaprenyldiphospho-muramoylpentapeptide beta-N-acetylglucosaminyltransferase (EC 2.4.1.227). Genes: murG (H0266_06965, A0A838CRK5)
  di-trans,octa-cis-undecaprenyl diphospho-N-acetyl-alpha-D-muramoyl-L-alanyl-D-glutamyl-meso-2,6-diaminopimeloyl-D-alanyl-D-alanine + UDP-N-acetyl-alpha-D-glucosamine = di-trans,octa-cis-undecaprenyl diphospho-[N-acetyl-alpha-D-glucosaminyl-(1->4)]-N-acetyl-alpha-D-muramoyl-L-alanyl-D-glutamyl-meso-2,6-diaminopimeloyl-D-alanyl-D-alanine + UDP + H(+) [RHEA:31227]
Other members. Genes: H0266_01615 (A0A838CNR1), H0266_02045 (A0A838CNS8), murJ (H0266_02420, A0A838CPR7), H0266_02725 (A0A838CPW9), H0266_05060 (A0A838CQJ9), H0266_05055 (A0A838CR21), H0266_07440 (A0A838CRF8), H0266_17090 (A0A838CYH6)
